# Phenylalanine, tyrosine and tryptophan biosynthesis - Candidatus Arthromitus sp. SFB-rat-Yit
KEGG pathway asb00400
Organism: Candidatus Arthromitus sp. SFB-rat-Yit (Prokaryotes > Bacteria > Clostridia > Neoarthromitus)
Projected from a reference pathway through KEGG orthologs, so not all of it need apply to this organism.
Class: Metabolism > Amino acid metabolism

## Shikimate pathway, phosphoenolpyruvate + erythrose-4P => chorismate (module M00022, complete in this genome)
1) Phosphoenolpyruvate + D-Erythrose 4-phosphate => 2-Dehydro-3-deoxy-D-arabino-heptonate 7-phosphate. Phosphoenolpyruvate + D-Erythrose 4-phosphate + H2O <=> 2-Dehydro-3-deoxy-D-arabino-heptonate 7-phosphate + Orthophosphate (R01826, EC 2.5.1.54). Catalysed by 3-deoxy-7-phosphoheptulonate synthase: aroA (RATSFB_1035).
2) 2-Dehydro-3-deoxy-D-arabino-heptonate 7-phosphate => 3-Dehydroquinate. 2-Dehydro-3-deoxy-D-arabino-heptonate 7-phosphate <=> 3-Dehydroquinate + Orthophosphate (R03083, EC 4.2.3.4). Catalysed by 3-dehydroquinate synthase: aroB (RATSFB_1032).
3) 3-Dehydroquinate <=> 3-Dehydroshikimate. 3-Dehydroquinate <=> 3-Dehydroshikimate + H2O (R03084, EC 4.2.1.10). Catalysed by 3-dehydroquinate dehydratase II: aroQ (RATSFB_0136).
4) 3-Dehydroshikimate <=> Shikimate. Shikimate + NADP+ <=> 3-Dehydroshikimate + NADPH + H+ (R02413, EC 1.1.1.25). Catalysed by shikimate dehydrogenase: aroE (RATSFB_0135).
5) Shikimate => Shikimate 3-phosphate. ATP + Shikimate <=> ADP + Shikimate 3-phosphate (R02412, EC 2.7.1.71). Catalysed by shikimate kinase: RATSFB_0137.
6) Shikimate 3-phosphate <=> 5-O-(1-Carboxyvinyl)-3-phosphoshikimate. Phosphoenolpyruvate + Shikimate 3-phosphate <=> Orthophosphate + 5-O-(1-Carboxyvinyl)-3-phosphoshikimate (R03460, EC 2.5.1.19). Catalysed by 3-phosphoshikimate 1-carboxyvinyltransferase: AroA2 (RATSFB_1034).
7) 5-O-(1-Carboxyvinyl)-3-phosphoshikimate => Chorismate. 5-O-(1-Carboxyvinyl)-3-phosphoshikimate <=> Chorismate + Orthophosphate (R01714, EC 4.2.3.5). Catalysed by chorismate synthase: aroC (RATSFB_1033).

## Further reactions
Phenylpyruvate <=> L-Phenylalanine. L-Phenylalanine + 2-Oxoglutarate <=> Phenylpyruvate + L-Glutamate (R00694, EC 2.6.1.1). Catalysed by aspartate aminotransferase: aspB (RATSFB_0644).
3-(4-Hydroxyphenyl)pyruvate <=> L-Tyrosine. L-Tyrosine + 2-Oxoglutarate <=> 3-(4-Hydroxyphenyl)pyruvate + L-Glutamate (R00734, EC 2.6.1.1). Catalysed by aspartate aminotransferase: aspB.

## Modules complete in this genome
Shikimate pathway, phosphoenolpyruvate + erythrose-4P => chorismate (M00022)
